Pathway: Sulfur relay system - Cryptococcus bacillisporus
KEGG pathway cbas04122
Organism: Cryptococcus bacillisporus (Eukaryotes > Fungi > Basidiomycetes > Tremellomycetes)
Genes are placed on KEGG's reference pathway by orthology. The organism may not use every step.
Class: Genetic Information Processing > Folding, sorting and degradation

[Interactions and regulation (reference wiring, genes placed by orthology)]
I312_103560 activates I312_100287.
I312_100287 activates I312_100552.
I312_104583 activates I312_102302.
I312_103560 activates I312_100552.
I312_100689 activates I312_100552.

[Genes]
I312_100287 (91980335): thiosulfate/3-mercaptopyruvate sulfurtransferase [K01011; EC 2.8.1.1, 2.8.1.2]
I312_103560 (91983605): cysteine desulfurase [K04487; EC 2.8.1.7]
I312_100552 (91980600): adenylyltransferase and sulfurtransferase [K11996; EC 2.7.7.80, 2.8.1.11]
I312_100689 (91980737): ubiquitin related modifier 1 [K12161]
I312_104583 (91984628): cytoplasmic tRNA 2-thiolation protein 1 [K14168; EC 2.7.7.-]
I312_102302 (91982350): cytoplasmic tRNA 2-thiolation protein 2 [K14169]
